# RTV1 targets (part 1 of 2)

Organism: Arabidopsis thaliana
Source: PlantRegMap

Targets with a motif in open or footprinted chromatin (5046):
AT3G04890, PFA-DSP5, TXR1, AT2G02160, AT3G57380, AT1G09900, BRG1, NIK2, ABCI17, AT1G29950, CML38, AT3G13800, iqd32, SUVH3, AT3G05100, IGMT1, PRA7, HAT3, AT1G70518, AT1G76660, AT3G13404, AT4G05590, AT1G67480, AT4G34750, AT1G63510,
AT5G45469, MIR408, CMPG1, AT1G52360, AT2G33250, scpl3, AT5G45220, AT4G12340, AT3G01740, WES1, AT5G51560, MGT6, AT3G59460, GDPD4, AT3G22723, AT4G16980, AT3G56140, AT4G25680, AT4G16745, UREF, AT5G57700, SUN1, AT4G22285, AT4G17610, FY,
AT5G18400, CKB3, AT1G76350, AT1G66553, AT5G08480, AT1G04360, AT5G08630, TGA9, AT1G67190, AT1G04350, AT4G30630, GC6, ATTPS6, PDV1, AT4G33110, AT1G71850, LSMT-L, AT5G40570, AFP2, TTA1, STY46, CB5LP, RALF23, MSL4, AT3G56050,
AT1G73850, AT1G49930, AT1G52350, AT3G27180, ELF4-L2, LECRKA4.2, NCED5, UDG4, AT4G36245, SLG1, TED4, ERL2, AT1G56500, PGR7, MIR859, GLX2-1, AT2G38465, AT3G13223, SWEET1, Mik, AT3G21690, AT2G01422, AT4G37220, AT5G04050, AT4G01350,
AT2G19572, FBH3, CM2, APPR6, AT5G51540, AT5G52760, RK1, AT5G26830, AT2G42670, LUP1, SAP7, AT3G27570, AT1G48230, NMT1, AT3G54460, AT1G08340, AT1G09230, ARAD1, TRB2, KCO2, AT3G55940, AT4G39670, AT5G25790, AT2G18740, AT4G10730,
HAM1, AT5G59970, CRK42, AT5G38220, AT5G16880, AT1G56300, AT2G40230, AT3G48030, HSP70, UBQ10, AT5G65530, AT1G22850, GID1C, AT3G27290, AT2G18162, PGRL1B, DWA1, DIS2, LOL1, AT4G22430, UNE2, UGT73D1, CH1, AT1G76610, AT5G01380,
AT3G45242, KT1, TRM24, GIP1, AtPOT1b, CDKB1;2, GRF9, RDR2, HLL, AT2G28940, FAC19, PMI2, AT4G10820, ABC1, PRIN2, KCS5, AT5G60548, PYR1, RPN13, AT1G47970, AT5G60285, DBP1, NFU2, AT5G35160, GLN1;4,
SEX4, emb2386, AT1G21770, RBOHD, CYP71A14, BGLU22, AT3G03240, AT5G02240, AtPOT1a, AT4G32620, AT2G35730, AT1G09580, RLK902, AT2G36200, AT2G37370, AT1G78250, TRFL9, LSH7, AT1G48953, AT1G18265, ACX5, AT2G13660, AT1G77230, AT1G65370, FRA8,
ADT1, KLCR2, AT3G48660, AT5G59020, AT1G70944, AT2G26230, LAC8, NAC019, CAM1, MYB86, AT2G31585, KLCR3, AT4G00755, BSK6, LPAT2, AT3G50340, AT1G31300, AT3G15480, TTL3, TLP1, AT4G19645, AT5G61550, AT2G39950, MBD8, AT4G10265,
RLP1, AT1G65510, AT2G44090, AT5G22450, GDH2, AT4G01210, SHS1, AT3G06980, AT5G05190, AT5G57120, VSP2, AT2G38610, AT3G13940, AT1G77093, WOX2, AT1G78850, MED31, AT1G52618, KCS10, GGH3, AT4G19140, TT12, AT4G25835, NUDX13, FP6,
PAT1, AT4G24420, bHLH121, AT1G21580, AT3G01810, AT1G07030, AT5G13350, PRA1.A2, AT2G26340, AT3G49796, AT3G27220, AT5G42785, GLR1.1, KEA6, DEL3, GATA11, J8, ORP3C, GDU3, AT5G40470, SHL1, AT4G16790, AT1G35560, AT2G03640, MAPKKK21,
AT1G21500, MYB31, AT5G38200, AT5G06610, AT3G52470, AT1G52857, AT5G62780, SOG1, AT1G60160, AT4G36270, AT3G54980, AT1G17200, AT2G32310, AT5G66180, AT1G08110, IRE1A, AVA-P2, AT3G11720, CRK, AT5G14011, RPA, AT1G07660, AT1G77525, AT5G14440, AT1G79420,
AT5G51830, ASAT1, AT5G16110, CYCB1;4, AT3G22421, AT4G20000, PUX5, MYB95, BEE1, AT1G34220, SIP1A, AT5G41890, AT5G37310, AT1G73130, JAL22, AT5G38600, CYP94C1, ckl7, MSR1, AT1G24510, AT4G12640, AT5G18760, TOM1, AT2G27500, AT1G55475,
TPPD, AT3G49650, HSP60, APG9, UMAMIT20, ACLB-1, AT2G04410, AT2G44060, AT3G21540, AT5G42250, AT2G02410, UMAMIT1, AT1G22410, PMAT2, AT3G55690, AT4G32670, BASS2, AT1G13030, APE2, HKL1, AT5G30490, G6PD5, AT2G18900, ALDH10A9, LRB1,
MRH1, AT5G47400, AT3G45210, AT3G48185, AT5G11910, ABCF4, AMSH1, AT5G13370, AT3G12040, RECA3, AT2G37290, AT5G09270, AT5G02670, AT1G02740, PPI2, AT1G19230, SNRK2.2, LPR1, AT1G53110, Hsp81.4, scpl25, AT5G22150, PLAT2, AT2G46915, RR3,
TIF3B1, SHM7, AT1G51860, AT1G60340, AT1G30700, AT4G18205, TBL34, AT5G46620, RLP44, AT1G62050, AT4G15165, AT5G42200, SRO4, VIP1, AAE16, AT5G60570, AT2G28920, IAA19, AT3G61170, PEX5, CESA4, UVR3, FTSH11, AT3G22220, AT3G13525,
G-TMT, AT5G11325, SEC15B, AT5G25360, XBAT31, AT4G14230, AT2G17990, AT5G15570, AT5G47290, 2-Cys Prx B, AXS1, AIG2L, AT5G39730, GBF2, CYP79B3, AT3G19540, AT1G18820, AT5G59760, AT1G09490, AT2G47330, AIB, AT5G53830, AT5G27990, AT1G79970, AT4G08940,
AT1G10050, AT5G65445, FAB1, AT3G62990, AT3G49020, AT5G42860, CLPP3, PNP-A, AT5G19240, AT4G16470, AT2G04400, LSH6, AT3G45770, ERDL6, LIG6, PTB1, AT5G51140, GRF2, AT4G15240, AT5G63190, PANK1, AIR3, AT1G74220, AT5G57565, AT1G31620,
ENODL15, AT3G49115, RHA1B, CNGC5, AT2G24650, AT3G49930, tny, HMT-1, AT5G56370, AT2G40460, LEA18, AT5G48470, AT5G26160, RANBP1, AT4G00893, AT4G27415, ECT3, NRPB3, AT1G07200, AT3G24150, AT1G42440, AT5G66780, AT3G61826, AT3G24480, CSLG3,
HXK2, AT1G28410, GAMMA CA1, AT2G39415, GSTU3, AT4G03460, AT5G12050, ACP2, AT3G09180, AT5G64850, FRB1, AT2G25560, AT3G13225, GDI, AT2G25430, AT2G34990, CID13, AT3G12640, AT4G10360, AT5G27650, AT3G29185, AT5G56260, AT1G21150, AT4G33140, MIR171c,
AT1G18440, AT1G05150, AT4G37608, BBX18, ZAT7, AT3G28560, GLR3.4, AT3G12510, SKIP16, AT2G22930, AT3G45252, AT2G03505, AT1G07930, AT4G24565, AT3G09580, AT3G06750, AT4G02860, AT3G52240, AT3G51370, NIP4;1, AT3G26130, AT4G18340, AT3G18295, AT5G17070, AT2G31345,
AT3G20898, GLL22, AT4G33770, AGP6, AT5G46680, SIP1, emb2737, AT5G06280, AT3G06665, AT2G41120, AT4G17670, AT3G08890, SKS1, SKU5, AT5G57000, AT1G79300, AT4G15740, AT4G18260, AT2G25480, FDM1, AT1G15490, AT5G22520, UMAMIT13, AT1G64650, CSA1,
AT2G29520, ATMAP4K ALPHA1, ABCB28, UNE1, AT1G72410, AT3G48710, S1P, SUS2, SK1, PPR596, AT2G32040, NGA1, AT3G25480, AT2G46735, AT2G43550, MOR1, AT1G42960, AT1G34844, ATCHX1, AGO10, AT2G30020, AT1G73760, AT5G16120, AT1G09440, AT1G04430,
AT5G48290, EIF4B1, AT5G38212, AT4G12650, AT5G53330, MOS1, FAH2, AT5G54400, CYP71A28, AT5G17560, AT5G09976, MYB5, AT4G33980, AT5G22620, VRN1, ATMRK1, AT5G48900, AT2G24420, EML1, LOG8, AT4G14250, AT2G35050, D6PK, AT5G51400, EXPA9,
BRM, AT5G19590, RALFL33, AT4G08170, UXS1, CYP89A2, AT1G73200, AT1G48770, AT1G50730, AT3G44820, SDH4, AT3G05830, AT1G09010, AT1G24320, CCT2, AT2G23090, NAP1;1, SWEET7, AT1G15165, AT1G07690, FBD1, AT1G29310, FOLB1, AT1G25260, AT2G22730,
PDF1.2c, PVA12, NRPD7, MAP70-1, FC1, AT5G19729, BSK3, PAD3, GSTU26, RBK1, CBL10, SKL2, UGT73C1, AT2G42270, SDG2, CDPMEK, AT5G21222, TRM31, ATGA2OX1, CAC3, AT5G24710, CUL4, HA3, AT1G75970, AT2G17830,
CYP83B1, AT1G72220, AT1G02965, AT3G50895, AT2G05786, AT3G05260, AT1G02405, PCFS4, AT2G14835, AT2G45220, AT5G44680, HEXO3, AT1G12290, LRS1, AT1G75550, AT5G63240, AT2G16630, ARA6, AT3G08600, ILL2, AT2G01920, AAE1, AT1G78210, TRFL3, BETA-OHASE 1,
FPA, AT1G67170, RAP2.6, AT4G03380, FBH1, AT1G04945, AT2G32070, AT1G06923, AT1G07270, SAUR68, AT1G65010, BSMT1, ABCF1, FIS1B, AT4G39838, ATNTH1, LOH2, ASG3, AT3G55890, AT2G35480, AT5G11140, CER9, AT3G47200, PUB4, AT4G12540,
BLH3, AT5G47250, AT4G33625, AT2G29020, AT4G26860, UGT74B1, SRO5, PYE, ATL5, AT3G04270, AT5G04047, ATB BETA, SYN2, AT4G08510, CKB4, AT1G57540, AT4G16260, AHP5, AT2G43780, PnsB1, AT5G03970, AT5G38990, AT5G18850, AT1G15010, AT1G31335,
GRF1, KUP9, HAC1, AT1G77030, ABCI19, AT4G37100, SAC52, TBL35, 2A6, AT5G53270, AT5G08690, AT4G39050, NAC048, AMT2, AUG2, CER3, LOX3, AT3G23910, AT2G28510, MAPKKK13, AT4G13780, CK1, AT4G10060, AT4G32960, TRIP-1,
AT1G61740, ZYP1a, Cand1, AT4G13010, PDK, AT1G10657, AT2G26110, AT5G41992, AT4G17483, AT3G51950, AT5G59450, AT5G11090, CARB, AT1G15150, AT2G47485, AT3G51265, BLH7, AT2G15440, AT4G31460, AT3G58020, UMAMIT17, POP1, AT4G29690, AT5G39895, DiT1,
FC2, AT1G04590, AT1G77460, AT1G05894, SPL7, AT4G32870, UBC37, BON1, DFC, CYCD3;3, AT5G38210, SUE4, LBA1, AT5G46510, TIM17-2, THI1, AT4G35660, KEA5, AT5G05985, AT2G32315, AT5G47060, PERK10, AT1G07840, AT5G59390, AT4G23840,
AT1G02660, AT4G01330, AT2G15240, AT4G28140, AT3G01326, AT2G44820, AT5G38565, FTRA2, TIM23-2, AT5G45700, sks9, AT2G31850, BRH1, AT5G36290, PEX14, AT5G43030, BSK9, VPS24.1, NAC046, AT5G15710, AT5G19025, AT2G17110, AT4G25320, AT5G38490, DIN2,
AT3G05170, GSL8, PYL10, AT5G67455, AT1G11860, AT2G05120, AT1G02410, WEE1, RABC2A, ARPC1B, AT5G35680, AT2G43180, AT5G07842, AT2G19582, NOP56, CPK4, AT1G79870, ABI1, BRL1, AT5G61997, AT2G29930, NTRA, AT3G04590, AT1G74860, AT5G46870,
XTH6, AT5G47150, NIH, AT2G21385, KAN3, AT1G24095, AT1G55760, EFE, MSH5, PLAT3, TAT3, AT5G23480, GEX2, MET18, AT2G35945, AT4G15610, AT5G45280, AT1G02320, MOT2, AT3G02270, CHIL, HB40, AT5G38940, AT4G35610, KCS19,
PDE331, AT1G48040, GASA5, AT5G08060, AT1G32928, AT4G24204, AT1G04300, KNAT3, AT1G16570, AT4G24630, COP8, AT4G31040, HA2, TUB3, AT2G38180, AT5G12320, FRU, AT4G05240, TSPO, TOR, DGK4, CW14, AT3G51150, PME5, Toc90,
GPDHp, AT3G59300, AT5G25040, MEF7, GRIK1, AT2G47640, AT2G33006, MLP34, SUC5, COPT5, AT4G24820, RHD6, AT5G64100, AT1G27040, AT5G53570, AT1G77880, AT1G07901, AT3G44091, AT5G65920, AT3G54200, AT1G48980, AT2G32710, AT4G26370, PK1B, eIFiso4G2,
AT4G30680, NUDT12, AT3G60200, AT5G05360, AT4G01990, AT4G22350, AT3G10820, AT2G38820, alpha-ADR, AT2G48020, AT5G35995, AT1G29980, AT5G41612, AT4G31170, AT1G21730, GPAT9, AT3G53940, AT3G05525, THO7, NRPB9A, AT3G01060, LDL1, GUS1, MAP1C, ERF1-1,
AT1G60900, NSP1, UREG, AT3G20900, RECQL2, DAR2, AT4G34265, AT1G29120, ARA1, AT3G23600, AT1G01730, AT1G63250, AT5G67540, AT3G11740, RABG3A, AT1G64020, AT5G52820, AT1G62520, FLS1, AT4G02010, AT4G24730, AT4G29100, XPO1B, AT1G52325, AT3G02880,
AT3G52360, AT4G32530, AT3G57740, MAF3, AT3G54440, AT3G48440, SYP72, ARC5, AT2G47250, AT4G16750, PRR2, AT1G01210, AT5G51530, AT1G58060, TFL2, AT2G20740, Tic20-II, HB-12, AT5G35180, AT5G28400, MRL7-L, AT5G25800, AT1G34570, AT5G54980, AT3G28220,
SGA2, AT1G60060, AT4G35120, UBP4, AT4G33180, ABCA1, GRP14, bZIP19, AT1G70780, GORK, AT5G52050, AT3G11960, AT3G49350, ENODL4, AT5G44500, COR413-PM2, NAC073, AT3G15920, AT2G35680, AT2G35120, BME3, AT1G30320, WIP3, GLR2, WRKY65,
ZFP4, AT3G26850, PGY1, ORC4, EMB3103, MAP65-1, MGP1, IBM1, AT4G38480, RAD51C, AT5G38240, AT5G23280, ATS, HRS1, AT1G19980, AT3G13433, AT2G43580, EMF2, RLM1, RABA4C, AT1G72790, ATUBC2-1, AT1G68845, RLP52, AT3G52330,
AT2G40200, AT5G02220, AT1G69050, NAC053, AT5G11430, AT5G48360, AT1G63880, AT5G49900, AT2G16530, CYP90D1, VLN3, LAC5, AT1G26610, AT5G18180, AT1G68780, EXT3, PES1, AT3G62790, AT3G05510, AT5G63150, IDD14, PTP1, AT4G17580, DEAR2, AT1G77765,
AT3G14185, ACA4, PP2-B10, AT2G41670, AT3G57100, AT5G49100, MKK9, GA3OX2, SPL11, AT3G47490, AT1G05520, AT5G16420, AT1G28500, XERICO, AT3G06130, SRS2, AT4G19670, AT2G43240, DGK2, AT1G80865, AT2G19310, CYP71A21, MDP40, AT1G11390, AT4G31880,
CCP1, ARSK1, AT5G07790, RBP-DR1, AT1G64710, AT3G44798, AT3G61827, AT1G07128, AT3G47800, RPK2, MPK14, NRPD1A, RLP22, AT5G01800, AT1G73210, RBL, CYCD3;2, DPA, GHS1, AT2G26730, AT1G33055, SUC1, CYCP1;1, AGP17, AT1G44160,
AT3G29305, NUP1, AT5G64880, NTRB, AT1G56020, JAZ11, SARD1, AT5G19920, AT3G01720, AT5G27730, AT1G76980, ASG2, AT4G14020, CXE12, AT1G12620, AT5G62950, AT5G58950, AT1G06690, MC4, PHYA, AT5G60840, AT4G15765, AT4G03000, AT1G01980, PRXR1,
AT2G29510, EPS1, EIN2, AT4G30620, AT4G28706, AT5G54531, AT5G41030, AT1G50510, AT3G06660, AT1G77250, IAA6, AT1G63080, AT2G43490, AT1G13930, AT4G11270, AT4G37090, CRF11, AT3G27230, AT1G17147, MIR162a, RAB18, AT4G11355, PLL2, AT5G23470, AT1G18990,
MAKR5, CDF1, AT3G24093, AT5G56800, CENP-C, LCR69, AT4G15810, ATVPS33, REV7, GSTU11, SCL1, NRPA1, ABCI8, GSTU22, AT4G15430, CYP71B11, AT1G49640, OASC, UKL2, NF-YA9, HSFB4, AT5G54170, PLC9, AT3G55840, AT1G13000,
AT1G11160, AT3G49610, AT1G76110, GRF6, PP2A-2, AT1G77290, AT1G19450, PAHX, SEC6, E2F1, AT3G52250, YLS7, AT5G49525, BBX31, AT4G28290, AT1G17080, CVL1, AT5G18630, AGD1, GRIK2, AT1G17145, SRS6, AT5G05990, SUVR4, AT2G27590,
AT5G47510, TSO1, AT3G07025, AT3G15980, MYB20, AT5G48657, AT1G54840, cPT1, CDT1B, AT5G67510, PKS1, AT3G12970, OZF2, SNRK2.9, AT4G24920, AT1G73875, AT1G19490, AT2G37140, AT5G55970, ARFC1, AT1G21200, AT1G06149, TET15, AT2G44070, AT1G11608,
AT4G29700, AT2G38025, AT3G44955, ENODL10, AT4G22785, SAL2, AT1G67250, AT2G05752, AT2G20050, SmD3, G6PD6, RABA1d, AT2G30270, AT5G03390, LON4, AT3G05670, FRS12, AT5G15430, AT5G56990, SS4, RUS6, CNGC17, MSL3, AT3G57590, ATX1,
AT1G60890, HTA12, UAP56a, AT2G35830, AT5G55900, AT3G01350, AT1G45207, ETP1, CYP81D1, AT4G10430, AT5G14450, TSB1, AT1G66250, AT4G14920, APL3, ABH1, AT1G55365, OCT6, HEMD, CSLA07, AT1G54230, HON4, AT5G18403, MAPKKK14, AT3G48400,
TIP2;3, chr31, AT1G76994, AT4G36860, AT3G52960, DUF5, AT3G23550, AT4G39580, AT1G34580, NIT3, BEE2, AT1G63220, AT2G47820, AT2G18540, BAG4, LHB1B2, AT4G11690, SQE3, AT5G64230, AT5G43920, AT3G27640, AT4G25180, AT2G06020, EFS, AT1G07220,
AT2G18970, ALY2, CSLA11, AT3G20720, OPS, AT5G19420, RAB1C, AT2G41640, AT3G08650, AT5G62460, SETH5, SGR5, MTM1, AT1G76878, AT5G10880, AT3G47295, AT4G33040, TPP, AT1G69360, AT5G64270, AT5G16650, EMB1873, TOM22-V, AT1G19835, RECQSIM,
AT3G20300, SMP2, HSPRO2, CXE18, AT3G14280, AT5G04670, AT3G57990, UGT76C2, MGDC, NAGK, AT5G55600, AT5G35530, AT1G06420, AT2G26840, AT5G47380, HB6, AT5G65300, NUDX25, AT2G35790, AT4G13840, AT3G63233, AT1G31410, BAG1, AT1G72140, AT1G72780,
AT5G55560, AT5G41640, AT5G41300, AT5G13090, AT1G72600, AT4G31960, AT3G13440, EIL3, AT2G41410, AT2G42490, ALDH6B2, PRA1.E, CIPK21, NAI1, AUF2, AT2G32790, AT5G39960, HB-8, 5-FCL, AT3G55050, AT3G24670, CNX7, ASP2, RTNLB3, AT1G07560,
AT5G18780, AT5G53750, DHDPS2, AT1G76370, AT5G48790, AT1G21670, CYP98A3, AT3G12050, MIR396a, AT1G78840, AT5G38160, BAP1, AT1G62900, AT1G73602, AT1G15970, AT4G27930, AT3G23090, AT3G17710, AT2G47960, AT3G10980, AT3G26700, PHO2, Hsp70-15, AT1G70640, AT5G13500,
AT3G09540, AT2G23110, KUF1, AT2G28120, NAC3, CML42, AT4G12000, VRN5, AT4G11876, AT4G27480, Phox4, AT5G66053, AT2G33410, RALFL21, CYP705A22, AT3G52460, FRO1, TCP15, AT3G43710, AT2G47950, ERF7, AT5G07400, ZPR4, AT1G65920, emb2731,
ProT3, RAC10, AT5G02025, NUC-L2, AT1G15170, AAP3, AT4G08949, AT3G50910, AT4G03820, AGL86, MYB32, AT2G29995, AT1G11060, AT1G17830, AT5G11970, AT2G34750, AT1G49840, ARL, RLP57, AT2G47570, AT1G12810, RSZ21, AT1G07747, AT5G42930, AT4G12010,
AT4G13360, ATL6, AT5G15420, ARF1A1C, AT4G26990, ABCG25, AT3G21290, RBP47C', AT4G11300, AT1G11100, AT3G57000, AT4G01590, AT2G30160, MAF5, HVA22C, AT1G25320, AlaAT1, RBE, AT5G23900, WRKY48, AT1G30740, AT5G42500, AT5G51280, AT5G16230, AT5G61310,
GRP4, AT2G18600, AT1G19660, EMB25, ARK2, CRF10, MIR160b, PUT4, E12A11, RAP2.10, MTM2, HMGB4, ERD5, AT5G51030, BMY2, AT4G32020, IREG3, AT2G41060, AT1G22403, AT4G08230, AT3G20280, AT4G34450, AT2G01130, SWC2, PUB38,
PSAD-1, PES2, ABCB15, ARF17, U3B, AT5G64120, AT5G50370, AT1G72340, GAE1, AT2G19050, AT1G05380, UBC3, CDPK19, AT4G25410, AT3G55760, AT1G14650, AT3G07180, AT3G45965, AT5G16470, AT5G66090, AT4G40030, AT1G66220, AT2G36680, ATCAD4, NDF5,
LYK2, MPK6, AT5G12360, BHLH32, AT2G47410, AT5G67200, AT1G36070, GSTZ1, RER1, RHD4, ADR1, DFR, AT3G50380, AT1G62870, AT2G24960, AT3G09100, AT1G79160, AT2G27505, AT5G55620, AT3G45730, AT2G35080, RAPTOR2, ABCG18, AR401, AT4G27620,
AT3G44010, AT3G43670, AT4G25315, AT5G13917, HUB1, AT2G38730, RAN3, UGT85A5, AT1G74570, AT1G79510, AT5G43450, EXO70H1, ABCI14, AT1G18415, AT1G76010, NDPK2, UBP18, HA7, AGL57, AT1G12380, AT5G06800, AT2G38480, CIPK19, SOT12, AT1G49220,
ITPK4, AT1G56540, SGT1B, AT1G50790, AT3G59250, UMAMIT22, AT2G05790, AT2G03750, AT1G15030, AT3G08530, AT3G57110, AT3G06670, ORA59, KUP6, HOL2, AT5G47430, UMAMIT40, LRX2, AT3G15470, AT1G26650, Tic20-I, AT5G40030, AT2G42388, AT1G48590, SOBIR1,
AT5G49700, PAH2, SNC4, GA20OX1, AT1G54240, AT3G11580, SPL12, AT5G25560, EER4, ABCI16, PDLP1, TRM19, 4CL5, AT5G11730, HAI2, AT5G43260, AT3G52105, AT2G41473, AT5G63380, EDE1, ABF4, AT3G26440, DREB2A, AT1G52730, AUG3,
BBX13, AT1G19970, EDA32, SIGA, AKR4C8, RABG3c, AT3G01310, AT1G03760, AT2G16890, AT5G66270, AT5G22460, AT5G42635, MYB305, AT1G70750, AT4G02360, EMB93, AT5G48412, RPD1, CYP706A1, cdc2cAt, LRX3, AMY2, ORP1C, AT1G16210, AT1G61990,
AT1G20220, ATL15, AT2G30890, OXS3, eIFiso4G1, CSLB03, AT3G05500, SNF7.2, AT3G25795, AT3G15080, AT3G21080, MYB6, GAUT13, AT2G46690, AT5G19870, CES101, AT5G10620, SCL28, SAG18, UBC6, PAA2, AT3G58670, AT5G52545, SEC22, AT4G39280,
MTA, ALIS1, PDLP6, GPK1, AT1G52420, AT1G09995, SHB1, AT3G01850, AT4G39955, NPC2, UGT85A4, GTR1, PRT6, AT3G55640, MAP70-4, AT5G09570, ARF18, AT3G04490, AT1G01640, AT5G49850, AT4G18180, AT3G15610, PEN2, AT5G65685, AT1G33030,
AT5G24870, AT3G16970, AT5G15780, NAKR1, AT3G59926, AT2G03140, PERK8, BIL4, AT3G23325, SCPL11, AT5G51130, AT1G24010, ACR11, AT4G01860, FMO GS-OX4, AT3G54410, AT1G53400, AT1G03520, IKU2, AT1G68552, AT1G54610, SULTR3;5, AT5G66900, AT3G05545, CPK28,
KAT3, ASE1, AT2G25890, AT5G20700, AT3G08570, CIPK5, AT5G04730, AT4G30690, ERF3, RPN10, AT2G16365, IQD19, AT1G47380, VPS2.1, RAN1, LTP5, SAC3A, CYP83A1, AT3G61700, AT5G38700, AT1G72460, WOX12, AT3G52520, GATL2, RPS6,
AT3G43431, PKP-ALPHA, AT3G59260, AT1G03730, NDR1, CCS52A2, AT2G02060, TCH4, AT5G25920, AIL7, AT3G59340, AT3G14855, AT3G52955, MYB112, PDE345, VFB2, p24delta5, AT3G53390, AT3G30391, SCRL5, AT1G72010, AT1G13040, BAS1, AT2G16790, AT3G27540,
AT1G01880, AT3G01860, ARAC5, AT4G17660, TINY2, MUM2, AT5G51010, CLT3, PIN1, AT5G51590, BBX15, WAG2, CCX4, AT2G40520, NTM1, AT5G41420, WIN1, PCL1, SEC5A, AT5G39000, AT1G13470, AT3G23180, PPR2, AT2G46620, BGLU16,
SNRNP-G, AT5G04840, AT3G49270, AT2G03350, AT2G15830, AT2G19410, PLPB, IDD11, FSD1, GMD1, TIL2, SMAP1, AT2G44940, RTFL14, KLCR1, AGL17, SOS4, CYP71B23, SRO3, AT4G19880, AT4G25885, AT1G53025, AT5G57330, AGT3, AT2G30720,
AT5G65205, AT2G18190, ZPR3, AT5G19095, AT1G70505, AT5G04760, AT4G01390, AT1G73950, MCM8, AT5G02580, AT5G59410, AT5G01760, AT4G18110, AT1G52330, AT3G27630, AT4G17975, ZIP6, RPL23AA, AT4G30130, PAF1, AT5G07910, AT5G59500, AT3G26340, AT5G16410, BT2,
HSP60-3A, AT1G72120, AT1G65250, ALDH3H1, AT5G58100, AT1G29952, AT3G04550, VDAC3, NET2D, AT3G11964, AT3G05220, AT3G57420, AT5G06865, AT4G24590, NUDT17, NAC071, AT1G76600, AT5G24165, AT2G03130, AT3G25545, AT1G49580, HIT1, PR5K, AT5G01910, OBP4,
AT3G56370, MTPB1, AT3G22720, ENDO3, AT4G11000, AT3G19030, AT2G24690, AT5G62840, NERD, ARF4, AT3G19360, P5CS2, emb1187, AT4G04340, AT3G52100, IGMT5, SSN2, PERK3, A/N-InvD, TPR7, YSL8, AT5G42290, RPL3P, AT3G20760, AT1G77910,
AT3G57450, MSBP1, AT2G07170, RD21A, AT3G19680, CPI1, CYP79C2, AT5G60140, AT3G60980, AT1G35614, AT2G19790, AT2G27130, MIRO1, AT2G42190, AT1G01130, PANK2, AT2G31902, AT4G10600, TPPG, AT1G14518, BGLU25, AT1G24360, SIGC, AT1G12180, AT3G18291,
AT1G78410, AT2G43700, AT4G02930, CDS1, APC3, CSN5B, AT5G20890, CESA5, AT1G13448, AT1G69990, AT5G60030, AT1G64470, AT1G17940, EML3, AT1G74070, AT4G38930, NPSN11, RTFL7, AT2G22100, AT1G03560, AT1G28240, AT4G21920, DELTA-OAT, AT2G23680, AT1G11270,
AT1G70590, AFB5, AGP12, GPX1, AT2G27090, MPS1, AT3G60050, AT1G24330, AT1G69430, FAP2, AT3G46920, F2KP, TAF11, AT3G59470, DRP3A, CPK7, AT5G48970, CESA6, AT1G52910, AT4G26580, AT1G60420, PSAF, AT2G35390, SCAMP5, AT4G11845,
TPST, AT1G62181, AT5G05890, PBL1, AT4G37180, CDF2, AT5G28237, AT1G60670, NRP1, CYP704A2, AT5G13440, AT2G19180, TGA4, RBP1, ENT4, SULTR3;4, AT1G22900, TRM12, RPA70D, AT3G55795, BLI, AT1G28060, Cand7, AT1G52550, AT2G38410,
sks18, AT2G43530, AT5G03380, CXE16, AT3G49810, CLA1, WCRKC1, MIR156c, AT5G14105, AT2G25737, AT2G36540, AT3G11760, AT3G14205, HAI1, WRKY4, AT5G38310, AT4G31180, SWAP70, AT5G05550, AT3G46480, GGP1, TLP11, PUM5, AT3G27470, NF-YA6,
CINV1, AT5G24430, AT2G26690, AT2G27389, AT4G10650, XLG3, AT3G20920, CIPK18, AT3G05940, AT2G45290, GN, LOG2, AT5G19900, PRR7, AT3G50650, AT3G07870, AT1G02650, ARF6, CYCJ18, EC1.4, THY-1, SMG7, AT3G50751, AT2G40205, AT5G53144,
DNMT2, AT4G23730, AT1G06790, AT1G80940, HAT9, AT1G61770, ADNT1, AT5G20370, ZR3, HAF01, CAX3, XBAT34, AT4G18250, SRO2, AT5G09876, GUS2, ILL6, FHY3, AT2G43386, AT2G47340, ASP4, AT5G03990, AT1G05170, AT4G13590, AT2G36090,
AT2G19460, AT5G47300, BPC2, AT4G24350, AT1G14770, EME1B, AT1G20170, AT2G30990, SPS2, TDR1, AT4G19420, AT1G78310, AT1G21660, AT1G15772, DCL1, NEDD1, AT1G09620, AT4G31830, GLDP2, TCH3, AGG2, AT3G13180, AT4G10030, ARF8, AT1G53800,
AT2G39920, NTL8, ALDH2B4, AT4G30662, AT5G47435, AT5G22920, AT2G48160, RUP1, I-2, AT1G51790, ABCI13, Cpn60alpha2, AT2G38370, AT1G12938, NET4B, GGPS1, NTT, AT5G06470, CLH1, AT3G24535, DFB, SSP4b, CEL2, AT5G67050, AT5G41270,
AT1G28000, CHX9, AT5G42670, AT3G19790, AT2G39725, GAD, AT5G12120, AT3G22150, AT5G27490, AT1G14315, AT1G80745, AT4G17480, OXA1, AT5G15010, AT4G15000, AT5G37550, PDR2, Tic20-IV, SHM2, AT1G75060, ETP2, AT5G01430, GATL4, HB20, AT4G04690,
AT2G17350, SNX1, CMPG2, KNU, MYB15, ATG8G, EDS1, MIR774a, Cand2, AT2G18010, KAPP, AT1G30755, AT1G16270, AT5G01390, AT5G22210, AT3G15450, AST91, AT5G11416, AT1G72170, PUB54, ECT2, SIRB, AT4G10970, AT4G26225, NF-YA5,
AT5G41650, AT1G24148, AT1G67580, AT1G67930, GAMMA-VPE, AT5G37590, AT1G12423, VTE5, AT2G41650, PDIL1-2, AT3G59290, AT4G19520, POP4, AT2G34110, AT5G60470, AT5G51880, AT5G52380, PPX2, AT5G53930, AT3G56408, AT2G16660, CYC3B, LARP1c, PP2CA, AT1G22490,
AT2G05310, AT5G67640, BOR1, BCP1, GDU4, SUR1, ADK1, APRL5, PAO1, NAC036, PUB26, CIPK1, THI2.2, AT2G41250, AT4G28650, AT5G64780, IQD29, AT1G18340, GSTU27, AT2G25910, AT1G63580, AT5G24500, RSZ22, AT1G70990, CYP702A6,
TOE3, PSBO1, TBL16, XDH1, PHYB, MPK19, IMPL2, CIPK26, AT1G55340, EDS16, LSM3A, AT5G53080, AT4G27840, SWEET2, HVA22B, AT1G16870, AT3G60805, MORF9, AT1G68710, AT3G23470, AT1G20180, AT5G55550, AGF2, AT2G07180, FBS2,
RAB1A, ARI2, AT1G67920, UBP6, CLPC1, ABCG37, IDA, AT1G50650, GOS12, SS1, LBD38, TUB2, AT3G57460, AT4G15980, AT3G13780, LIS, AT5G27980, AT4G39420, TPS7, AT4G26230, AT2G21190, ZIGA4, AT2G35387, PUB43, scpl26,
AT5G40490, AT5G38620, GATA3, UVR8, ERF2, AVA-P4, AT1G32730, AT1G24440, NRPB4, SK21, AT3G04040, AT3G56120, EYA, AT1G12170, AT1G32470, AT5G16520, PnsB4, AT1G72810, AT1G79520, AT5G02730, APC8, FAS1, NRPB7, AT4G33130, AT4G18820,
MKK5, AT1G73400, AT3G50900, GGT4, AT5G42310, AT1G18430, AT1G01240, AT5G24690, AT4G35720, CYP94B2, DHNAT1, AT1G70420, SARK, ACR7, RAS1, BAM3, AT5G55610, AT2G43375, AT1G23980, AT4G18422, AT5G12310, AT2G32295, AT3G49645, AT2G30150, CSTF77,
RGXT2, AT3G66652, RAP2.7, FER3, AT3G15930, LBD40, CLC2, CYP71A22, AT3G04780, AT1G03220, ARAC1, AT1G26850, STN7, AT4G22250, AT3G57490, ACA8, SCL3, PHF1, NF-YB2, GulLO4, MYC4, XTH26, XLG2, ALDH11A3, AT4G30320,
AT3G43240, AT4G24200, AT1G35830, KCS1, AT1G77090, AT4G38810, AT3G19390, AT2G33710, AT1G07860, AT5G03420, MAPKKK17, AT3G01170, FAD6, ERF71, PAC1, AT1G60720, AT4G00870, ENGase85B, AT5G55660, AT5G47890, EMB1444, AT5G20080, AT5G11250, AT1G27290, AT5G23830,
AT1G11090, AT1G10120, AT2G12462, AT2G40935, AT4G36550, BUB3.1, ABCC4, AT3G61270, AT1G50620, IRT3, AT1G51440, DR4, AT3G26000, AT1G03982, AT3G02860, BUB3.2, GATA15, CLV2, CYP79B2, AT3G54400, CIA2, AT3G14890, ACP3, PDX2, FAR4,
U1A, AT2G40510, AT5G10050, UGT74D1, BZR1, AT2G44670, AT1G60580, OBE2, AT1G54120, AT2G03630, TGA3, AT5G47710, CPSUFE, AT5G35930, D6PKL2, HYH, CBF1, AT1G70220, AT1G30800, AT5G15740, MED9, MSRB9, AT3G14860, AT4G26255, SDF2,
RHF1A, PARP2, AT4G36195, AGL15, AT1G60970, AT5G62060, AT4G27090, AT3G13480, AT3G19970, AT1G16750, VPS2.3, AT1G36060, AT4G22360, RIP2, COBL10, AT4G16442, AT2G17500, AT3G18620, AT1G70250, AT2G41090, AT1G22950, FIP1, AT4G17565, ABIL2, AT1G10417,
CPK29, CYP79F2, AT4G38040, AT1G58590, AT5G44590, AT5G12850, EMB3114, AT3G22968, AT4G01790, LECRKA4.1, AT5G59732, AT4G29110, ILP1, AT2G23120, AT2G04520, AT1G12330, BSL2, AT4G09060, AT5G43590, ARF11, AT5G19730, RAD51D, AT2G24550, AT5G18950, AT1G20500,
AT3G22920, GAF1, AT3G53850, PYL4, ABIL1, AT2G15340, AT5G38780, DAL1, ASD1, SEU, AT5G13950, AT2G04420, ERD14, HSP70T-2, AT1G73350, GPX3, AT3G03770, YAB5, EXL4, AT5G11610, CAD1, AT3G02340, GPX6, EDL2, GB1

Transcription factor gene: AT1G49480
